# Nucleotide excision repair - Bacillus megaterium NBRC 15308 = ATCC 14581
KEGG pathway bmeg03420
Organism: Bacillus megaterium NBRC 15308 = ATCC 14581 (Prokaryotes > Bacteria > Bacilli > Priestia)
Derived from the reference map by orthology, which does not show that the pathway is active here.
Class: Genetic Information Processing > Replication and repair

Genes
  mfd (BG04_2349): transcription-repair coupling factor [K03723; EC 5.6.2.4]
  uvrA (BG04_2073): excinuclease ABC subunit A [K03701]
  uvrB (BG04_2074): excinuclease ABC subunit B [K03702]
  uvrC (BG04_1719): excinuclease ABC subunit C [K03703]
  pcrA (BG04_2578): ATP-dependent DNA helicase PcrA [K03657; EC 5.6.2.4]
  BG04_3035: putative ATP-dependent DNA helicase yjcD [K03657; EC 5.6.2.4]
  BG04_5703: hypothetical protein [K03657; EC 5.6.2.4]
  helD (BG04_792): helicase IV [K03657; EC 5.6.2.4]
  polA (BG04_1755): DNA polymerase I [K02335; EC 2.7.7.7]
  ligA (BG04_2579): DNA ligase, NAD-dependent [K01972; EC 6.5.1.2]
